# RNA processing > RNA modification > mRNA polyadenylation > Cleavage and Polyadenylation Specificity Factor (CPSF) complex

Organism: Physcomitrium patens
Source: MapMan bin assignment (MapMan store resource 542)

RNA processing > RNA modification > mRNA polyadenylation > Cleavage and Polyadenylation Specificity Factor (CPSF) complex > component CPSF160/Yhh1 (1):
- pp3c11_8810v3.1

RNA processing > RNA modification > mRNA polyadenylation > Cleavage and Polyadenylation Specificity Factor (CPSF) complex > phosphatase component Ssu72 (3):
- pp3c23_19050v3.1
- pp3c24_6390v3.1
- pp3c8_14260v3.1

RNA processing > RNA modification > mRNA polyadenylation > Cleavage and Polyadenylation Specificity Factor (CPSF) complex > component CPSF100/Ydh1 (1):
- pp3c9_11100v3.1

RNA processing > RNA modification > mRNA polyadenylation > Cleavage and Polyadenylation Specificity Factor (CPSF) complex > nuclease component CPSF73-I (2):
pp3c5_23920v3.1, pp3c6_3520v3.1

RNA processing > RNA modification > mRNA polyadenylation > Cleavage and Polyadenylation Specificity Factor (CPSF) complex > nuclease component CPSF73-II (1):
pp3c5_16690v3.1

RNA processing > RNA modification > mRNA polyadenylation > Cleavage and Polyadenylation Specificity Factor (CPSF) complex > component CPSF30/Yth1 (1):
- pp3c20_9290v3.1

RNA processing > RNA modification > mRNA polyadenylation > Cleavage and Polyadenylation Specificity Factor (CPSF) complex > component Fip1 (2):
pp3c11_22610v3.1, pp3c7_2840v3.1

RNA processing > RNA modification > mRNA polyadenylation > Cleavage and Polyadenylation Specificity Factor (CPSF) complex > component Pfs2/FY (1):
pp3c16_16500v3.1

RNA processing > RNA modification > mRNA polyadenylation > Cleavage and Polyadenylation Specificity Factor (CPSF) complex > ubiquitin ligase component PQT3/MPE1 (2):
- pp3c2_9100v3.1
- pp3c1_38750v3.1

RNA processing > RNA modification > mRNA polyadenylation > Cleavage and Polyadenylation Specificity Factor (CPSF) complex > component Symplekin/Pta1 (3):
pp3c4_16040v3.1, pp3c12_4780v3.1, pp3c2_10640v3.1

Identifier: 16.2.2.2
Parent bin: RNA processing > RNA modification > mRNA polyadenylation
Child terms with annotated genes: RNA processing > RNA modification > mRNA polyadenylation > Cleavage and Polyadenylation Specificity Factor (CPSF) complex > component CPSF160/Yhh1 (1); RNA processing > RNA modification > mRNA polyadenylation > Cleavage and Polyadenylation Specificity Factor (CPSF) complex > phosphatase component Ssu72 (3); RNA processing > RNA modification > mRNA polyadenylation > Cleavage and Polyadenylation Specificity Factor (CPSF) complex > component CPSF100/Ydh1 (1); RNA processing > RNA modification > mRNA polyadenylation > Cleavage and Polyadenylation Specificity Factor (CPSF) complex > nuclease component CPSF73-I (2); RNA processing > RNA modification > mRNA polyadenylation > Cleavage and Polyadenylation Specificity Factor (CPSF) complex > nuclease component CPSF73-II (1); RNA processing > RNA modification > mRNA polyadenylation > Cleavage and Polyadenylation Specificity Factor (CPSF) complex > component CPSF30/Yth1 (1); RNA processing > RNA modification > mRNA polyadenylation > Cleavage and Polyadenylation Specificity Factor (CPSF) complex > component Fip1 (2); RNA processing > RNA modification > mRNA polyadenylation > Cleavage and Polyadenylation Specificity Factor (CPSF) complex > component Pfs2/FY (1); RNA processing > RNA modification > mRNA polyadenylation > Cleavage and Polyadenylation Specificity Factor (CPSF) complex > ubiquitin ligase component PQT3/MPE1 (2); RNA processing > RNA modification > mRNA polyadenylation > Cleavage and Polyadenylation Specificity Factor (CPSF) complex > component Symplekin/Pta1 (3)
